Lipid metabolism > lipid degradation > triacylglycerol lipase activities > diacyl-/triacylglycerol lipase activities
Capsicum annuum, MapMan bin assignment (PLAZA 5.0)

Identifier: 5.7.1.2
Parent bin: Lipid metabolism > lipid degradation > triacylglycerol lipase activities
Child terms with annotated genes: Lipid metabolism > lipid degradation > triacylglycerol lipase activities > diacyl-/triacylglycerol lipase activities > lipase (Patatin/SDP) (2); Lipid metabolism > lipid degradation > triacylglycerol lipase activities > diacyl-/triacylglycerol lipase activities > lipase (LIP) (6); Lipid metabolism > lipid degradation > triacylglycerol lipase activities > diacyl-/triacylglycerol lipase activities > lipase (OBL) (8); Lipid metabolism > lipid degradation > triacylglycerol lipase activities > diacyl-/triacylglycerol lipase activities > lipase (ATGL) (1)

Lipid metabolism > lipid degradation > triacylglycerol lipase activities > diacyl-/triacylglycerol lipase activities > lipase (Patatin/SDP) (2):
- CAN.G1656.13
- CAN.G641.35

Lipid metabolism > lipid degradation > triacylglycerol lipase activities > diacyl-/triacylglycerol lipase activities > lipase (LIP) (6):
CAN.G1491.2, CAN.G13.8, CAN.G765.27, CAN.G1751.3, CAN.G473.89, CAN.G473.88

Lipid metabolism > lipid degradation > triacylglycerol lipase activities > diacyl-/triacylglycerol lipase activities > lipase (OBL) (8):
CAN.G390.41 CAN.G790.48 CAN.G2503.1 CAN.G1008.18 CAN.G1194.1 CAN.G660.11 CAN.G660.13 CAN.G660.12

Lipid metabolism > lipid degradation > triacylglycerol lipase activities > diacyl-/triacylglycerol lipase activities > lipase (ATGL) (1):
CAN.G1577.7
